# Protein homeostasis > proteolysis > protease inhibitor activities > PR6 protease inhibitor

Organism: Setaria viridis
Source: MapMan bin assignment (PLAZA 5.0)

Genes assigned to this bin (18):
LOC117850083, LOC140222330, Sevir.1G104100, Sevir.1G104200, Sevir.1G104800, Sevir.1G104900, Sevir.1G105000, Sevir.1G105200, Sevir.1G105400, Sevir.3G067900, Sevir.3G068300, Sevir.3G282200, Sevir.3G295600, Sevir.4G175700, Sevir.7G004900, Sevir.7G005000, Sevir.7G005200, Sevir.7G288200

Identifier: 19.4.6.4
Parent bin: Protein homeostasis > proteolysis > protease inhibitor activities
